MapMan bin: Cellular respiration > glycolysis > cytosolic glycolysis > phosphofructokinase activities
Species: Setaria italica
Database: MapMan bin assignment (PLAZA 5.0)
Identifier: 2.1.1.1
Parent bin: Cellular respiration > glycolysis > cytosolic glycolysis
Child terms with annotated genes: Cellular respiration > glycolysis > cytosolic glycolysis > phosphofructokinase activities > ATP-dependent phosphofructokinase (5); Cellular respiration > glycolysis > cytosolic glycolysis > phosphofructokinase activities > pyrophosphate-dependent phosphofructokinase (6)

Cellular respiration > glycolysis > cytosolic glycolysis > phosphofructokinase activities > ATP-dependent phosphofructokinase (5):
- Seita.3G111200
- Seita.3G172400
- Seita.4G072300
- Seita.5G135500
- Seita.5G311000

Cellular respiration > glycolysis > cytosolic glycolysis > phosphofructokinase activities > pyrophosphate-dependent phosphofructokinase (6):
Seita.4G108500 Seita.1G295200 Seita.1G314300 Seita.2G167900 Seita.6G120600 Seita.4G141400
